# Glycolysis / Gluconeogenesis - Bacillus xiamenensis
KEGG pathway bxi00010
Organism: Bacillus xiamenensis (Prokaryotes > Bacteria > Bacilli > Bacillus)
The steps and any description are KEGG's general ones. This genome's genes are matched to them by orthology.
Class: Metabolism > Carbohydrate metabolism

Glycolysis is the process of converting glucose into pyruvate and generating small amounts of ATP (energy) and NADH (reducing power). It is a central pathway that produces important precursor metabolites: six-carbon compounds of glucose-6P and fructose-6P and three-carbon compounds of glycerone-P, glyceraldehyde-3P, glycerate-3P, phosphoenolpyruvate, and pyruvate. Acetyl-CoA, another important precursor metabolite, is produced by oxidative decarboxylation of pyruvate. When the enzyme genes of this pathway are examined in completely sequenced genomes, the reaction steps of three-carbon compounds from glycerone-P to pyruvate form a conserved core module, which is found in almost all organisms and which sometimes contains operon structures in bacterial genomes. Gluconeogenesis is a synthesis pathway of glucose from noncarbohydrate precursors. It is essentially a reversal of glycolysis with minor variations of alternative paths.

Glycolysis (Embden-Meyerhof pathway), glucose => pyruvate (module M00001, complete in this genome)
(1) alpha-D-Glucose => alpha-D-Glucose 6-phosphate. ATP + alpha-D-Glucose <=> ADP + alpha-D-Glucose 6-phosphate (R01786, EC 2.7.1.2). Catalysed by glucokinase: BK049_15850.
(2) alpha-D-Glucose 6-phosphate <=> D-Fructose 6-phosphate (R13199, EC 5.3.1.9). Catalysed by glucose-6-phosphate isomerase: BK049_12945.
(3) D-Fructose 6-phosphate => D-Fructose 1,6-bisphosphate. ATP + D-Fructose 6-phosphate <=> ADP + D-Fructose 1,6-bisphosphate (R00756, EC 2.7.1.11). Catalysed by 6-phosphofructokinase 1: BK049_14215.
(4) D-Fructose 1,6-bisphosphate <=> Glycerone phosphate + D-Glyceraldehyde 3-phosphate (R01068, EC 4.1.2.13). Catalysed by fructose-bisphosphate aldolase, class II: BK049_10115.
(5) Glycerone phosphate <=> D-Glyceraldehyde 3-phosphate. D-Glyceraldehyde 3-phosphate <=> Glycerone phosphate (R01015, EC 5.3.1.1). Catalysed by triosephosphate isomerase (TIM): BK049_11480.
(6) D-Glyceraldehyde 3-phosphate <=> 3-Phospho-D-glyceroyl phosphate. D-Glyceraldehyde 3-phosphate + Orthophosphate + NAD+ <=> 3-Phospho-D-glyceroyl phosphate + NADH + H+ (R01061, EC 1.2.1.12, 1.2.1.59). Catalysed by glyceraldehyde 3-phosphate dehydrogenase (phosphorylating): BK049_11470; glyceraldehyde-3-phosphate dehydrogenase (NAD(P)+) (phosphorylating): BK049_14285. Alternatively: D-Glyceraldehyde 3-phosphate + Orthophosphate + NADP+ <=> 3-Phospho-D-glyceroyl phosphate + NADPH + H+ (R01063, EC 1.2.1.59). Catalysed by glyceraldehyde-3-phosphate dehydrogenase (NAD(P)+) (phosphorylating): BK049_14285.
(7) 3-Phospho-D-glyceroyl phosphate <=> 3-Phospho-D-glycerate. ATP + 3-Phospho-D-glycerate <=> ADP + 3-Phospho-D-glyceroyl phosphate (R01512, EC 2.7.2.3). Catalysed by phosphoglycerate kinase: BK049_11475.
(8) 3-Phospho-D-glycerate <=> 2-Phospho-D-glycerate. 2-Phospho-D-glycerate <=> 3-Phospho-D-glycerate (R01518, EC 5.4.2.11, 5.4.2.12). Catalysed by 2,3-bisphosphoglycerate-dependent phosphoglycerate mutase: BK049_03760; 2,3-bisphosphoglycerate-independent phosphoglycerate mutase: BK049_11485.
(9) 2-Phospho-D-glycerate <=> Phosphoenolpyruvate. 2-Phospho-D-glycerate <=> Phosphoenolpyruvate + H2O (R00658, EC 4.2.1.11). Catalysed by enolase 1/2/3: BK049_11490.
(10) Phosphoenolpyruvate => Pyruvate. ATP + Pyruvate <=> ADP + Phosphoenolpyruvate (R00200, EC 2.7.1.40). Catalysed by pyruvate kinase: BK049_14220.

Gluconeogenesis, oxaloacetate => fructose-6P (module M00003, complete in this genome)
(1) Oxaloacetate => Phosphoenolpyruvate. ATP + Oxaloacetate <=> ADP + Phosphoenolpyruvate + CO2 (R00341, EC 4.1.1.49). Catalysed by phosphoenolpyruvate carboxykinase (ATP): BK049_13600.
(2) Phosphoenolpyruvate <=> 2-Phospho-D-glycerate. Reaction R00658 (BK049_11490), as in step 9 of module M00001.
(3) 2-Phospho-D-glycerate <=> 3-Phospho-D-glycerate. Reaction R01518 (BK049_03760, BK049_11485), as in step 8 of module M00001.
(4) 3-Phospho-D-glycerate <=> 3-Phospho-D-glyceroyl phosphate. Reaction R01512 (BK049_11475), as in step 7 of module M00001.
(5) 3-Phospho-D-glyceroyl phosphate <=> D-Glyceraldehyde 3-phosphate. Reaction R01061 (BK049_11470, BK049_14285), as in step 6 of module M00001. Alternatively: Reaction R01063 (BK049_14285), as in step 6 of module M00001.
(6) D-Glyceraldehyde 3-phosphate <=> Glycerone phosphate. Reaction R01015 (BK049_11480), as in step 5 of module M00001.
(7) Glycerone phosphate + D-Glyceraldehyde 3-phosphate <=> D-Fructose 1,6-bisphosphate. Reaction R01068 (BK049_10115), as in step 4 of module M00001.
(8) D-Fructose 1,6-bisphosphate => D-Fructose 6-phosphate. D-Fructose 1,6-bisphosphate + H2O <=> D-Fructose 6-phosphate + Orthophosphate (R00762, EC 3.1.3.11). Catalysed by fructose-1,6-bisphosphatase II: BK049_10130.

Pyruvate oxidation, pyruvate => acetyl-CoA (module M00307, complete in this genome)
(1) Pyruvate + Thiamin diphosphate => 2-(alpha-Hydroxyethyl)thiamine diphosphate. Pyruvate + Thiamin diphosphate <=> 2-(alpha-Hydroxyethyl)thiamine diphosphate + CO2 (R00014, EC 1.2.4.1). Catalysed by pyruvate dehydrogenase E1 component subunit alpha: BK049_01290; pyruvate dehydrogenase E1 component subunit beta: BK049_01285.
(2) 2-(alpha-Hydroxyethyl)thiamine diphosphate + Enzyme N6-(lipoyl)lysine <=> [Dihydrolipoyllysine-residue acetyltransferase] S-acetyldihydrolipoyllysine + Thiamin diphosphate (R03270, EC 1.2.4.1). Catalysed by pyruvate dehydrogenase E1 component subunit alpha: BK049_01290; pyruvate dehydrogenase E1 component subunit beta: BK049_01285.
(3) [Dihydrolipoyllysine-residue acetyltransferase] S-acetyldihydrolipoyllysine <=> Acetyl-CoA + Enzyme N6-(dihydrolipoyl)lysine. Acetyl-CoA + Enzyme N6-(dihydrolipoyl)lysine <=> CoA + [Dihydrolipoyllysine-residue acetyltransferase] S-acetyldihydrolipoyllysine (R02569, EC 2.3.1.12). Catalysed by pyruvate dehydrogenase E2 component (dihydrolipoyllysine-residue acetyltransferase): BK049_01280, BK049_02130, BK049_05590.
- Alternative to steps 1-3: Pyruvate => Acetyl-CoA. Pyruvate + CoA + NAD+ <=> Acetyl-CoA + CO2 + NADH + H+ (R00209, EC 1.2.1.104). Catalysed by pyruvate dehydrogenase E1 component subunit alpha: BK049_01290; pyruvate dehydrogenase E1 component subunit beta: BK049_01285; dihydrolipoyl dehydrogenase: BK049_01275, BK049_02125, BK049_05585, BK049_16200; pyruvate dehydrogenase E2 component (dihydrolipoyllysine-residue acetyltransferase): BK049_01280, BK049_02130, BK049_05590.
(4) Enzyme N6-(dihydrolipoyl)lysine <=> Enzyme N6-(lipoyl)lysine. Enzyme N6-(dihydrolipoyl)lysine + NAD+ <=> Enzyme N6-(lipoyl)lysine + NADH + H+ (R07618, EC 1.8.1.4). Catalysed by dihydrolipoyl dehydrogenase: BK049_01275, BK049_02125, BK049_05585, BK049_16200.

Further reactions
- beta-D-Glucose => beta-D-Glucose 6-phosphate. ATP + beta-D-Glucose <=> ADP + beta-D-Glucose 6-phosphate (R01600, EC 2.7.1.2). Catalysed by glucokinase: BK049_15850.
- alpha-D-Glucose 6-phosphate <=> beta-D-Glucose 6-phosphate (R02739, EC 5.3.1.9). Catalysed by glucose-6-phosphate isomerase: BK049_12945.
- alpha-D-Glucose 6-phosphate <=> beta-D-Fructose 6-phosphate (R02740, EC 5.3.1.9). Catalysed by glucose-6-phosphate isomerase: BK049_12945.
- Acetate => Acetyl-CoA. ATP + Acetate + CoA <=> AMP + Diphosphate + Acetyl-CoA (R00235, EC 6.2.1.1). Catalysed by acetyl-CoA synthetase: BK049_13940, BK049_14020, BK049_17970.
- Acetaldehyde <=> Acetate. Acetaldehyde + NAD+ + H2O <=> Acetate + NADH + H+ (R00710, EC 1.2.1.3). Catalysed by aldehyde dehydrogenase (NAD+): BK049_09700, BK049_17635, BK049_17985.
- (S)-Lactate <=> Pyruvate. (S)-Lactate + NAD+ <=> Pyruvate + NADH + H+ (R00703, EC 1.1.1.27). Catalysed by L-lactate dehydrogenase: BK049_06545.
- D-Glucose 1-phosphate <=> alpha-D-Glucose 6-phosphate (R00959, EC 5.4.2.2). Catalysed by phosphoglucomutase: BK049_03495.
- D-Glucose => alpha-D-Glucose 6-phosphate. Protein N(pi)-phospho-L-histidine + D-Glucose <=> Protein histidine + alpha-D-Glucose 6-phosphate (R02738, EC 2.7.1.199). Catalysed by sugar PTS system EIIA component: BK049_17150; glucose PTS system EIICBA or EIICB component: BK049_01660.
- Salicin => Salicin 6-phosphate. Protein N(pi)-phospho-L-histidine + Salicin <=> Protein histidine + Salicin 6-phosphate (R04394, EC 2.7.1.-). Catalysed by sugar PTS system EIIA component: BK049_17150.
- Salicin 6-phosphate => beta-D-Glucose 6-phosphate. Salicin 6-phosphate + H2O <=> Salicyl alcohol + beta-D-Glucose 6-phosphate (R05134, EC 3.2.1.86). Catalysed by 6-phospho-beta-glucosidase: BK049_04580, BK049_09420; 6-phospho-beta-glucosidase: BK049_06915, BK049_09115, BK049_09260, BK049_16325.
- Arbutin => Arbutin 6-phosphate. Protein N(pi)-phospho-L-histidine + Arbutin <=> Protein histidine + Arbutin 6-phosphate (R05132, EC 2.7.1.-). Catalysed by sugar PTS system EIIA component: BK049_17150.
- Arbutin 6-phosphate => beta-D-Glucose 6-phosphate. Arbutin 6-phosphate + H2O <=> Hydroquinone + beta-D-Glucose 6-phosphate (R05133, EC 3.2.1.86). Catalysed by 6-phospho-beta-glucosidase: BK049_04580, BK049_09420; 6-phospho-beta-glucosidase: BK049_06915, BK049_09115, BK049_09260, BK049_16325.

Compounds on the reference map, across all species
Pyruvate; Acetyl-CoA; D-Glucose; Acetate; Oxaloacetate; Thiamin diphosphate; Phosphoenolpyruvate; Acetaldehyde; D-Fructose 6-phosphate; D-Glucose 1-phosphate; Glycerone phosphate; D-Glyceraldehyde 3-phosphate; (S)-Lactate; 3-Phospho-D-glycerate; beta-D-Glucose; 3-Phospho-D-glyceroyl phosphate; alpha-D-Glucose; D-Fructose 1,6-bisphosphate; Ethanol; 2-Phospho-D-glycerate; alpha-D-Glucose 6-phosphate; 2,3-Bisphospho-D-glycerate; beta-D-Glucose 6-phosphate; Salicin; 2-(alpha-Hydroxyethyl)thiamine diphosphate; Arbutin; Arbutin 6-phosphate; Salicin 6-phosphate; Enzyme N6-(lipoyl)lysine; Enzyme N6-(dihydrolipoyl)lysine; [Dihydrolipoyllysine-residue acetyltransferase] S-acetyldihydrolipoyllysine

Modules complete in this genome
- Glycolysis, core module involving three-carbon compounds (M00002)
- Gluconeogenesis, oxaloacetate => fructose-6P (M00003)
- Glycolysis (Embden-Meyerhof pathway), glucose => pyruvate (M00001)
- Pyruvate oxidation, pyruvate => acetyl-CoA (M00307)

Related pathways
- Citrate cycle (TCA cycle); Pentose phosphate pathway; Starch and sucrose metabolism; Pyruvate metabolism; Propanoate metabolism; Carbon fixation by Calvin cycle
